7,8-dihydroneopterin triphosphate biosynthesis in Planotetraspora silvatica

Class: Cofactor biosynthesis. Proteins placed by automatic annotation (unreviewed entries).

Sub-pathway: 7,8-dihydroneopterin triphosphate from GTP
Step 1 of 1: GTP cyclohydrolase I (EC 3.5.4.16). Genes: folE (Psi02_50710, A0A8J3UP39)
  GTP + H2O = 7,8-dihydroneopterin 3'-triphosphate + formate + H(+) [RHEA:17473]
